Creatine biosynthesis in Achlya hypogyna

Class: Amine and polyamine biosynthesis. Proteins placed by automatic annotation (unreviewed entries).

Other members. Genes: ACHHYP_08265 (A0A1V9ZKX7)
